D-erythroascorbate biosynthesis in Metschnikowia aff. pulcherrima

Class: Cofactor biosynthesis. Proteins placed by automatic annotation (unreviewed entries).

Sub-pathway: dehydro-D-arabinono-1,4-lactone from D-arabinose
Step 2 of 2: D-arabinono-1,4-lactone oxidase (EC 1.1.3.37). Genes: MPUL0C03640 (METSCH_C03640, A0A4P6XQ37)
  D-arabinono-1,4-lactone + O2 = dehydro-D-arabinono-1,4-lactone + H2O2 + H(+) [RHEA:23756]
